Arginine and proline metabolism in Anaerotignum lactatifermentans DSM 14214
Subsystem of AGORA2 Anaerotignum lactatifermentans DSM 14214, a genome-scale metabolic model of Anaerotignum lactatifermentans DSM 14214, version 2.01. It holds 16 reactions and 18 genes.

reaction | equation | compartment | EC | gene rule | PMID
5-deoxyadenosine nuclosidase | 5-Deoxyadenosine + H2O -> 5-deoxyribose + Adenine | cytosol | - | - | -
acetylornithine transaminase | N(2)-acetyl-L-ornithine + 2-Oxoglutarate <-> 2-acetamido-5-oxopentanoate + L-glutamate | cytosol | 2.6.1.11 | BUB35_RS01220 | -
glutamate 5-kinase | ATP + L-glutamate -> ADP + L-Glutamate 5-phosphate | cytosol | 2.7.2.11 | BUB35_RS06785 | -
Glutamate-5-semialdehyde dehydrogenase, reversible | L-Glutamate 5-phosphate + H+ + NADPH <-> L-Glutamate 5-semialdehyde + NADP+ + phosphate | cytosol | 1.2.1.41 | BUB35_RS06770 | -
ornithine transacetylase | N(2)-acetyl-L-ornithine + L-glutamate <-> N-acetyl-L-glutamate(2-) + Ornithine | cytosol | 2.3.1.35 | BUB35_RS01210 | -
acetylglutamate kinase | N-acetyl-L-glutamate(2-) + ATP -> N-acetyl-L-gamma-glutamyl phosphate(3-) + ADP | cytosol | 2.7.2.8 | BUB35_RS01215 | -
amidase | 4-Guanidinobutanamide + H2O -> 4-Guanidinobutanoate + Ammonium | cytosol | 3.5.1.4 | BUB35_RS01185 | -
amidase | H2O + 2-Phenylacetamide -> Ammonium + phenylacetate | cytosol | 3.5.1.4 | BUB35_RS01185 | -
amidase | Acetamide + H2O -> Acetate + Ammonium | cytosol | 3.5.1.4 | BUB35_RS01185 | -
amidase | Acrylamide + H2O -> acrylate + Ammonium | cytosol | 3.5.1.4 | BUB35_RS01185 | -
arginine decarboxylase | L-arginine + H+ -> agmatinium(2+) + CO2 | cytosol | 4.1.1.19 | BUB35_RS12725 | -
L-Erythro-4-Hydroxyglutamate:2-Oxoglutarate Aminotransferase | 2-Oxoglutarate + erythro-4-hydroxy-L-glutamate(1-) -> 4-hydroxy-2-oxoglutarate(2-) + L-glutamate | cytosol | 2.6.1.1 | BUB35_RS08875 or BUB35_RS06245 or BUB35_RS06010 or BUB35_RS06115 or BUB35_RS04730 or BUB35_RS02585 or BUB35_RS05505 | -
methylthioadenosine nucleosidase | 5-Methylthioadenosine + H2O -> 5-Methylthio-D-ribose + Adenine | cytosol | 3.2.2.16 | (BUB35_RS00140 or BUB35_RS12420) and (BUB35_RS00140 or BUB35_RS12420) | -
L-ProlineNADP+ 5-oxidoreductase | NADP+ + L-proline <-> 1-Pyrroline-5-carboxylate + 2 H+ + NADPH | cytosol | 1.5.1.2 | BUB35_RS03515 | -
L-ProlineNAD+ 5-Oxidoreductase | NAD+ + L-proline -> 1-Pyrroline-5-carboxylate + 2 H+ + NADH | cytosol | 1.5.1.2, 1.5.99.8 | BUB35_RS03515 | -
Putrescine Transaminase | 2-Oxoglutarate + Putrescine -> 4-Aminobutanal + L-glutamate | cytosol | 2.6.1.29 | BUB35_RS11820 | -

Genes: BUB35_RS01215, BUB35_RS01220, BUB35_RS01185, BUB35_RS12725, BUB35_RS08875, BUB35_RS06245, BUB35_RS06010, BUB35_RS06115, BUB35_RS04730, BUB35_RS02585, BUB35_RS05505, BUB35_RS06770, BUB35_RS06785, BUB35_RS00140, BUB35_RS12420, BUB35_RS01210, BUB35_RS03515, BUB35_RS11820